A KEGG organism pathway
Organism: Amycolatopsis keratiniphila (Prokaryotes > Bacteria > Actinomycetota > Amycolatopsis)
Projected from a reference pathway through KEGG orthologs, so not all of it need apply to this organism.

[Genes]
uvrD (AORI_1229): DNA helicase II / ATP-dependent DNA helicase PcrA [K03657; EC 5.6.2.4]
uvrD (AORI_0791): DNA helicase II / ATP-dependent DNA helicase PcrA [K03657; EC 5.6.2.4]
uvrD (AORI_1125): DNA helicase II / ATP-dependent DNA helicase PcrA [K03657; EC 5.6.2.4]
xseA (AORI_6878): exodeoxyribonuclease VII large subunit [K03601; EC 3.1.11.6]
xseB (AORI_6880): exodeoxyribonuclease VII small subunitexodeoxyribonuclease VII small subunit [K03602; EC 3.1.11.6]
ssb (AORI_5556): single-strand DNA-binding protein [K03111]
ssb (AORI_8046): single-strand DNA-binding protein [K03111]
ssb (AORI_1907): single-strand DNA-binding protein [K03111]
dnaE (AORI_5777): DNA polymerase III subunit alpha [K02337; EC 2.7.7.7]
dnaE (AORI_6476): DNA polymerase III subunit alpha [K02337; EC 2.7.7.7]
dnaN (AORI_7623): DNA polymerase III subunit beta [K02338; EC 2.7.7.7]
dnaN (AORI_0002): DNA polymerase III subunit beta [K02338; EC 2.7.7.7]
dnaX (AORI_7690): DNA polymerase III subunit gamma/tau [K02343; EC 2.7.7.7]
holA (AORI_2020): DNA polymerase III subunit delta [K02340; EC 2.7.7.7]
holB (AORI_7563): DNA polymerase III subunit delta' [K02341; EC 2.7.7.7]
dnaQ (AORI_5718): DNA polymerase III subunit epsilon [K02342; EC 2.7.7.7]
ligA (AORI_6253): DNA ligase (NAD+) [K01972; EC 6.5.1.2]
ligA (AORI_4059): DNA ligase (NAD+) [K01972; EC 6.5.1.2]

The pathway described above: Mismatch repair - Amycolatopsis keratiniphila
KEGG pathway aoi03430
Class: Genetic Information Processing > Replication and repair
